DNA replication in Aquaticitalea lipolytica

Class: Genetic information processing. Proteins placed by automatic annotation (unreviewed entries).

Member: ribonucleoside-diphosphate reductase (EC 1.17.4.1). Genes: nrdA (GCM10011531_23360, A0A8J2TR13)
  a 2'-deoxyribonucleoside 5'-diphosphate + [thioredoxin]-disulfide + H2O = a ribonucleoside 5'-diphosphate + [thioredoxin]-dithiol [RHEA:23252]
Other members. Genes: nrdB (GCM10011531_23370, A0A8J2XGX0)
